Lipoprotein biosynthesis (signal peptide cleavage) in Savagea serpentis

Class: Protein modification. Proteins placed by automatic annotation (unreviewed entries).

Other members. Genes: lspA (IRY55_00770, A0A8J7G407)
